Organism: Planktothrix agardhii No.976, genome GCF_904830935.1 (Cyanobacteriota); 6 of 8 orthologous groups of one pathway present.

- UbiE, Ubiquinone/menaquinone biosynthesis C-methylase UbiE/MenG (COG2226): NMG88_RS01560 (WP_042151189.1, 235 aa), NMG88_RS05155 (WP_254035178.1, 194 aa), NMG88_RS05540 (WP_042152512.1, 357 aa), NMG88_RS05865 (WP_254035807.1, 2709 aa), NMG88_RS07660 (WP_254035809.1, 2088 aa), NMG88_RS08925 (WP_254035338.1, 390 aa), NMG88_RS12150 (WP_254035450.1, 443 aa), NMG88_RS15175 (WP_042154326.1, 220 aa), NMG88_RS15895 (WP_254035601.1, 288 aa), NMG88_RS17335 (WP_254030223.1, 629 aa), NMG88_RS17735 (WP_254035664.1, 255 aa), NMG88_RS17820 (WP_254035670.1, 308 aa), NMG88_RS18050 (WP_042153650.1, 209 aa), NMG88_RS18200 (WP_026796241.1, 250 aa), NMG88_RS19025 (WP_042156026.1, 265 aa), NMG88_RS19245 (WP_227351215.1, 221 aa), NMG88_RS19580 (WP_042156137.1, 239 aa), NMG88_RS19965 (WP_254035734.1, 4709 aa), NMG88_RS20670 (WP_254035827.1, 315 aa), NMG88_RS22525 (WP_278047063.1, 245 aa)
- CypX, Cytochrome P450 (COG2124; EC 1.14.14.46): NMG88_RS02115 (WP_254033546.1, 454 aa), NMG88_RS03195 (WP_254035109.1, 444 aa)
  a C2-C8-saturated long-chain fatty acyl-[ACP] + 2 reduced [flavodoxin] + 3 O2 = 6-carboxyhexanoyl-[ACP] + a fatty aldehyde + 2 oxidized [flavodoxin] + 3 H2O + 3 H(+)
- BioF, 7-keto-8-aminopelargonate synthetase (COG0156; EC 2.3.1.47): NMG88_RS04150 (WP_235751033.1, 403 aa), NMG88_RS13810 (WP_042154653.1, 437 aa)
  6-carboxyhexanoyl-[ACP] + L-alanine + H(+) = (8S)-8-amino-7-oxononanoate + holo-[ACP] + CO2
- BioD, Dethiobiotin synthetase (COG0132; EC 6.3.3.3): NMG88_RS08335 (WP_042153424.1, 226 aa)
  (7R,8S)-7,8-diammoniononanoate + CO2 + ATP = (4R,5S)-dethiobiotin + ADP + phosphate + 3 H(+)
- BioB, Biotin synthase (COG0502; EC 2.8.1.6): NMG88_RS02240 (WP_042151439.1, 372 aa)
  (4R,5S)-dethiobiotin + (sulfur carrier)-SH + 2 reduced [2Fe-2S]-[ferredoxin] + 2 S-adenosyl-L-methionine = (sulfur carrier)-H + biotin + 2 5'-deoxyadenosine + 2 L-methionine + 2 oxidized [2Fe-2S]-[ferredoxin]
- BirA2, Biotin-protein ligase (COG0340; EC 6.3.4.15): NMG88_RS05885 (WP_254035204.1, 287 aa)
  biotin + L-lysyl-[protein] + ATP = N(6)-biotinyl-L-lysyl-[protein] + AMP + diphosphate + H(+)
Not found in this genome: BioW (COG1424), BioA (COG0161)

Pathway or system: Biotin biosynthesis.
